A KEGG organism pathway
Organism: Lysobacter auxotrophicus (Prokaryotes > Bacteria > other Gammaproteobacteria > Lysobacter)
Derived from the reference map by orthology, which does not show that the pathway is active here.

Interactions and regulation (reference wiring, genes placed by orthology)
Key: -> activation, -| inhibition, => induced expression, =| repressed expression, --- binding, -+- dissociation, ..> indirect effect, -/- lost interaction, ... state change.
ptsP -> LA521A_28970 [ptsH] (phosphorylation)
LA521A_28970 [ptsH] -> LA521A_28960 [manXa] (phosphorylation)
LA521A_28960 [manXa] is linked to D-Mannose 6-phosphate (relation type not given)
D-Mannose is linked to LA521A_28960 [manXa] (relation type not given)
Nitrogen is linked to LA521A_28910 [ptsN] (relation type not given)

Genes
ptsP (LA521A_28980): phosphoenolpyruvate--protein phosphotransferase [K08483; EC 2.7.3.9]
LA521A_28970: HPr family phosphocarrier protein [K02784]
LA521A_28960: PTS sugar transporter subunit IIA [K02793; EC 2.7.1.191]
LA521A_28910: PTS sugar transporter subunit IIA [K02806; EC 2.7.1.-]

The pathway described above: Phosphotransferase system (PTS) - Lysobacter auxotrophicus
KEGG pathway laux02060
Class: Environmental Information Processing > Membrane transport
